Tyrosine metabolism in Aequorivita sublithincola DSM 14238
Subsystem of EMBL GEMs Aequorivita sublithincola DSM 14238, a genome-scale metabolic model of Aequorivita sublithincola DSM 14238. It holds 7 reactions and 4 genes.
The model file names no subsystems; reactions are grouped by the subsystem or pathway that their identifiers have in BiGG, VMH, KEGG or MetaCyc, so a group may be only a fragment of its pathway.

1. 4 Hydroxyphenylpyruvateoxygen oxidoreductase (34HPPOR), EC 1.13.11.27
   3-(4-Hydroxyphenyl)pyruvate + O2 -> CO2 + Homogentisate  (cytosol)
   Genes: WP_014782241.1

2. Homogentisateoxygen 1 2 oxidoreductase  decyclizing (HGNTOR), EC 1.13.11.5
   O2 + Homogentisate -> H+ + 4 Maleylacetoacetate  (cytosol)
   Genes: WP_014782239.1

3. Maleylacetoacetate isomerase (MACACI), EC 5.2.1.2
   4 Maleylacetoacetate -> 4 Fumarylacetoacetate  (cytosol)

4. Fumarylacetoacetase (FUMAC), EC 3.7.1.2
   H2O + 4 Fumarylacetoacetate -> Acetoacetate + Fumarate + H+  (cytosol)
   Genes: WP_014783165.1

5. 5 carboxymethyl 2 hydroxymuconate delta isomerase (5CM2HMUDI), EC 5.3.3.10
   5-Carboxymethyl-2-hydroxymuconate -> 5-Carboxy-2-oxohept-3-enedioate  (cytosol)

6. 2-hydroxyhepta-2,4-diene-1,7-dioate isomerase (HHDDI)
   2-Hydroxyhepta-2-4-dienedioate <-> 2-Oxohept-3-ene-1,7-dioate  (cytosol)
   Genes: WP_014782804.1

7. 2-oxo-hept-3-ene-1,7-dioate hydratase (OHEDH), EC 4.2.1.-
   H2O + 2-Oxohept-3-ene-1,7-dioate -> 2,4-Dihydroxyhept-2-enedioate  (cytosol)

Genes: WP_014782241.1, WP_014783165.1, WP_014782239.1, WP_014782804.1